Organism: Cuspidothrix issatschenkoi CHARLIE-1. Proteins placed by automatic annotation (unreviewed entries).

Member: D-alanine--D-alanine ligase (EC 6.3.2.4). Genes: ddl (CUN59_08160, A0A2S6CVQ5)
  2 D-alanine + ATP = D-alanyl-D-alanine + ADP + phosphate + H(+) [RHEA:11224]
Member: UDP-N-acetylmuramate dehydrogenase (EC 1.3.1.98). Genes: murB (CUN59_15840, A0A2S6CRY6)
  UDP-N-acetyl-alpha-D-muramate + NADP(+) = UDP-N-acetyl-3-O-(1-carboxyvinyl)-alpha-D-glucosamine + NADPH + H(+) [RHEA:12248]
Member: UDP-N-acetylmuramoyl-L-alanine--D-glutamate ligase (EC 6.3.2.9); UDP-N-acetylmuramoyl-L-alanine--L-glutamate ligase (EC 6.3.2.53). Genes: murD2 (CUN59_05155, A0A2S6CXE6)
  UDP-N-acetyl-alpha-D-muramoyl-L-alanine + D-glutamate + ATP = UDP-N-acetyl-alpha-D-muramoyl-L-alanyl-D-glutamate + ADP + phosphate + H(+) [RHEA:16429]
  UDP-N-acetyl-alpha-D-muramoyl-L-alanine + L-glutamate + ATP = UDP-N-acetyl-alpha-D-muramoyl-L-alanyl-L-glutamate + ADP + phosphate + H(+) [RHEA:58816]
Member: UDP-N-acetylglucosamine 1-carboxyvinyltransferase (EC 2.5.1.7). Genes: murA (CUN59_03930, A0A2S6CXQ4)
  phosphoenolpyruvate + UDP-N-acetyl-alpha-D-glucosamine = UDP-N-acetyl-3-O-(1-carboxyvinyl)-alpha-D-glucosamine + phosphate [RHEA:18681]
Member: UDP-N-acetylmuramate--L-alanine ligase (EC 6.3.2.8). Genes: murC (CUN59_15835, A0A2S6CRP7)
  UDP-N-acetyl-alpha-D-muramate + L-alanine + ATP = UDP-N-acetyl-alpha-D-muramoyl-L-alanine + ADP + phosphate + H(+) [RHEA:23372]
Member: UDP-N-acetylmuramoyl-L-alanyl-D-glutamate--2,6-diaminopimelate ligase (EC 6.3.2.13). Genes: murE (CUN59_11910, A0A2S6CTI4)
  UDP-N-acetyl-alpha-D-muramoyl-L-alanyl-D-glutamate + meso-2,6-diaminopimelate + ATP = UDP-N-acetyl-alpha-D-muramoyl-L-alanyl-gamma-D-glutamyl-meso-2,6-diaminopimelate + ADP + phosphate + H(+) [RHEA:23676]
Member: UDP-N-acetylmuramoyl-tripeptide--D-alanyl-D-alanine ligase (EC 6.3.2.10). Genes: murF (CUN59_11880, A0A2S6CTH8)
  D-alanyl-D-alanine + UDP-N-acetyl-alpha-D-muramoyl-L-alanyl-gamma-D-glutamyl-meso-2,6-diaminopimelate + ATP = UDP-N-acetyl-alpha-D-muramoyl-L-alanyl-gamma-D-glutamyl-meso-2,6-diaminopimeloyl-D-alanyl-D-alanine + ADP + phosphate + H(+) [RHEA:28374]
Member: phospho-N-acetylmuramoyl-pentapeptide-transferase (EC 2.7.8.13). Genes: mraY (CUN59_19080, A0A2S6CPY3)
  UDP-N-acetyl-alpha-D-muramoyl-L-alanyl-gamma-D-glutamyl-meso-2,6-diaminopimeloyl-D-alanyl-D-alanine + di-trans,octa-cis-undecaprenyl phosphate = di-trans,octa-cis-undecaprenyl diphospho-N-acetyl-alpha-D-muramoyl-L-alanyl-D-glutamyl-meso-2,6-diaminopimeloyl-D-alanyl-D-alanine + UMP [RHEA:28386]
Member: undecaprenyldiphospho-muramoylpentapeptide beta-N-acetylglucosaminyltransferase (EC 2.4.1.227). Genes: murG (CUN59_11155, A0A2S6CU25)
  di-trans,octa-cis-undecaprenyl diphospho-N-acetyl-alpha-D-muramoyl-L-alanyl-D-glutamyl-meso-2,6-diaminopimeloyl-D-alanyl-D-alanine + UDP-N-acetyl-alpha-D-glucosamine = di-trans,octa-cis-undecaprenyl diphospho-[N-acetyl-alpha-D-glucosaminyl-(1->4)]-N-acetyl-alpha-D-muramoyl-L-alanyl-D-glutamyl-meso-2,6-diaminopimeloyl-D-alanyl-D-alanine + UDP + H(+) [RHEA:31227]
Member: lipid II isoglutaminyl synthase (glutamine-hydrolyzing) (EC 6.3.5.13); glutaminase (EC 3.5.1.2). Genes: gatD (CUN59_08855, A0A2S6CV83)
  beta-D-GlcNAc-(1->4)-Mur2Ac(oyl-L-Ala-gamma-D-Glu-L-Lys-D-Ala-D-Ala)-di-trans,octa-cis-undecaprenyl diphosphate + L-glutamine + ATP + H2O = beta-D-GlcNAc-(1->4)-Mur2Ac(oyl-L-Ala-D-isoglutaminyl-L-Lys-D-Ala-D-Ala)-di-trans,octa-cis-undecaprenyl diphosphate + L-glutamate + ADP + phosphate + H(+) [RHEA:57928]
  L-glutamine + H2O = L-glutamate + NH4(+) [RHEA:15889]
Member: lipid II isoglutaminyl synthase (glutamine-hydrolyzing) (EC 6.3.5.13). Genes: murT (CUN59_08335, A0A2S6CVT1)
  beta-D-GlcNAc-(1->4)-Mur2Ac(oyl-L-Ala-gamma-D-Glu-L-Lys-D-Ala-D-Ala)-di-trans,octa-cis-undecaprenyl diphosphate + L-glutamine + ATP + H2O = beta-D-GlcNAc-(1->4)-Mur2Ac(oyl-L-Ala-D-isoglutaminyl-L-Lys-D-Ala-D-Ala)-di-trans,octa-cis-undecaprenyl diphosphate + L-glutamate + ADP + phosphate + H(+) [RHEA:57928]
  beta-D-GlcNAc-(1->4)-Mur2Ac(oyl-L-Ala-gamma-D-O-P-Glu-L-Lys-D-Ala-D-Ala)-di-trans,octa-cis-undecaprenyl diphosphate + NH4(+) = beta-D-GlcNAc-(1->4)-Mur2Ac(oyl-L-Ala-D-isoglutaminyl-L-Lys-D-Ala-D-Ala)-di-trans,octa-cis-undecaprenyl diphosphate + phosphate + H(+) [RHEA:57932]
  beta-D-GlcNAc-(1->4)-Mur2Ac(oyl-L-Ala-gamma-D-Glu-L-Lys-D-Ala-D-Ala)-di-trans,octa-cis-undecaprenyl diphosphate + ATP = beta-D-GlcNAc-(1->4)-Mur2Ac(oyl-L-Ala-gamma-D-O-P-Glu-L-Lys-D-Ala-D-Ala)-di-trans,octa-cis-undecaprenyl diphosphate + ADP [RHEA:59488]
Other members. Genes: CUN59_16610 (A0A2S6CR56), mviN (CUN59_09715, A0A2S6CUN8)

Pathway: peptidoglycan biosynthesis (cell wall biogenesis) in Cuspidothrix issatschenkoi CHARLIE-1.
